# Protein homeostasis > ubiquitin-proteasome system > ubiquitin-fold protein conjugation > ubiquitin conjugation (ubiquitylation) > ubiquitin-ligase E3 activities > HECT-type E3 ligase activities

Organism: Hordeum vulgare
Source: MapMan bin assignment (PLAZA 5.0)

Protein homeostasis > ubiquitin-proteasome system > ubiquitin-fold protein conjugation > ubiquitin conjugation (ubiquitylation) > ubiquitin-ligase E3 activities > HECT-type E3 ligase activities > monomeric E3 ubiquitin ligase (HECT) (10):
Horvu_MOREX_1H01G153700 Horvu_MOREX_1H01G459000 Horvu_MOREX_4H01G026000 Horvu_MOREX_2H01G066500 Horvu_MOREX_5H01G192900 Horvu_MOREX_Un01G041300 Horvu_MOREX_6H01G009800 Horvu_MOREX_1H01G079900 Horvu_MOREX_5H01G422700 Horvu_MOREX_6H01G009900

Identifier: 19.2.2.1.4.1
Parent bin: Protein homeostasis > ubiquitin-proteasome system > ubiquitin-fold protein conjugation > ubiquitin conjugation (ubiquitylation) > ubiquitin-ligase E3 activities
Child terms with annotated genes: Protein homeostasis > ubiquitin-proteasome system > ubiquitin-fold protein conjugation > ubiquitin conjugation (ubiquitylation) > ubiquitin-ligase E3 activities > HECT-type E3 ligase activities > monomeric E3 ubiquitin ligase (HECT) (10)
